Organism: Anthoceros agrestis
Source: MapMan bin assignment (PLAZA 5.0)

Genes assigned to this bin (1):
- AagrBONN_evm.TU.Sc2ySwM_344.2278

MapMan bin: Carbohydrate metabolism > starch metabolism > degradation > hydrolysis and phosphorolysis > starch-debranching activities > isoamylase (ISA3)
Identifier: 3.2.3.3.2.1
Parent bin: Carbohydrate metabolism > starch metabolism > degradation > hydrolysis and phosphorolysis > starch-debranching activities
